Protoheme biosynthesis in Photorhabdus hindustanensis

Class: Porphyrin-containing compound metabolism. Proteins placed by automatic annotation (unreviewed entries).

Sub-pathway: protoheme from protoporphyrin-IX
Step 1 of 1: protoporphyrin ferrochelatase (EC 4.98.1.1); coproporphyrin ferrochelatase (EC 4.99.1.9). Genes: hemH (C6H66_00420, A0A2S8Q9V0)
  heme b + 2 H(+) = protoporphyrin IX + Fe(2+) [RHEA:22584]
  Fe-coproporphyrin III + 2 H(+) = coproporphyrin III + Fe(2+) [RHEA:49572]

Not placed at a step:
Other members. Genes: C6H66_04750 (A0A2S8Q6M1)
